Fatty acid biosynthesis in Streptomyces formicae

Class: Lipid metabolism. Proteins placed by automatic annotation (unreviewed entries).

Member: beta-ketoacyl-[acyl-carrier-protein] synthase III (EC 2.3.1.180). Genes: fabH (KY5_2466, A0A291Q7T2), fabH (KY5_6263c, A0A291QHU5), fabH (KY5_6922, A0A291QJE7)
  malonyl-[ACP] + acetyl-CoA + H(+) = 3-oxobutanoyl-[ACP] + CO2 + CoA [RHEA:12080]
Member: beta-ketoacyl-[acyl-carrier-protein] synthase III (EC 2.3.1.180); branched-chain beta-ketoacyl-[acyl-carrier-protein] synthase (EC 2.3.1.300). Genes: fabH (KY5_6112, A0A291QH42)
  malonyl-[ACP] + acetyl-CoA + H(+) = 3-oxobutanoyl-[ACP] + CO2 + CoA [RHEA:12080]
  2-methylpropanoyl-CoA + malonyl-[ACP] + H(+) = 4-methyl-3-oxopentanoyl-[ACP] + CO2 + CoA [RHEA:42268]
  3-methylbutanoyl-CoA + malonyl-[ACP] + H(+) = 5-methyl-3-oxohexanoyl-[ACP] + CO2 + CoA [RHEA:42272]
  (2S)-2-methylbutanoyl-CoA + malonyl-[ACP] + H(+) = (4S)-4-methyl-3-oxohexanoyl-[ACP] + CO2 + CoA [RHEA:42276]
Member: 3-oxoacyl-[acyl-carrier-protein] reductase (EC 1.1.1.100). Genes: KY5_1720c (A0A291Q5D0)
  a (3R)-hydroxyacyl-[ACP] + NADP(+) = a 3-oxoacyl-[ACP] + NADPH + H(+) [RHEA:17397]
Member: beta-ketoacyl-[acyl-carrier-protein] synthase I (EC 2.3.1.41); beta-ketoacyl-[acyl-carrier-protein] synthase II (EC 2.3.1.179). Genes: KY5_2468 (A0A291Q7I7), KY5_6718 (A0A291QJQ2)
  a fatty acyl-[ACP] + malonyl-[ACP] + H(+) = a 3-oxoacyl-[ACP] + holo-[ACP] + CO2 [RHEA:22836]
  (9Z)-hexadecenoyl-[ACP] + malonyl-[ACP] + H(+) = 3-oxo-(11Z)-octadecenoyl-[ACP] + holo-[ACP] + CO2 [RHEA:55040]
Other members. Genes: acpP (KY5_2467, A0A291Q7K8), KY5_6665c (A0A291QJQ9)
